Organism: Thermovibrio guaymasensis. Proteins placed by automatic annotation (unreviewed entries).

Sub-pathway: D-glyceraldehyde 3-phosphate and acetaldehyde from 2-deoxy-alpha-D-ribose 1-phosphate
Step 2 of 2: deoxyribose-phosphate aldolase (EC 4.1.2.4). Genes: deoC (C7457_1012, A0A420W9X4)
  2-deoxy-D-ribose 5-phosphate = D-glyceraldehyde 3-phosphate + acetaldehyde [RHEA:12821]

Pathway: 2-deoxy-D-ribose 1-phosphate degradation (carbohydrate degradation) in Thermovibrio guaymasensis.
